Protoheme biosynthesis in Ginsengibacter hankyongi

Class: Porphyrin-containing compound metabolism. Proteins placed by automatic annotation (unreviewed entries).

Sub-pathway: protoheme from protoporphyrin-IX
Step 1 of 1: protoporphyrin ferrochelatase (EC 4.98.1.1); coproporphyrin ferrochelatase (EC 4.99.1.9). Genes: hemH (FW778_10980, A0A5J5IHB2)
  heme b + 2 H(+) = protoporphyrin IX + Fe(2+) [RHEA:22584]
  Fe-coproporphyrin III + 2 H(+) = coproporphyrin III + Fe(2+) [RHEA:49572]
